Multi-process regulation > RAM (Regulation of Ace2 and Morphogenesis) signalling > protein kinase component (NDR)
Daucus carota, MapMan bin assignment (PLAZA 5.0)

Identifier: 27.12.1
Parent bin: Multi-process regulation > RAM (Regulation of Ace2 and Morphogenesis) signalling

Genes assigned to this bin (9):
- DCAR_012558
- DCAR_028278
- DCAR_018361
- DCAR_008796
- DCAR_018497
- DCAR_030750
- DCAR_004393
- DCAR_000831
- DCAR_000871
